Organism: Pantherophis guttatus. Proteins placed by automatic annotation (unreviewed entries).

Sub-pathway: lanosterol from farnesyl diphosphate
Step 2 of 3: squalene monooxygenase (EC 1.14.14.17). Genes: SQLE (A0A6P9CG13)
  squalene + reduced [NADPH--hemoprotein reductase] + O2 = (S)-2,3-epoxysqualene + oxidized [NADPH--hemoprotein reductase] + H2O + H(+) [RHEA:25282]

Pathway: lanosterol biosynthesis (terpene metabolism) in Pantherophis guttatus.
